Organism: Geococcyx californianus. Proteins placed by automatic annotation (unreviewed entries).

Member. Genes: Inpp4a (GEOCAL_R02091, A0A7K4J6G2)
  1D-myo-inositol 3,4-bisphosphate + H2O = 1D-myo-inositol 3-phosphate + phosphate [RHEA:43388]
  1D-myo-inositol 1,3,4-trisphosphate + H2O = 1D-myo-inositol 1,3-bisphosphate + phosphate [RHEA:43392]

Pathway: phosphatidylinositol signaling pathway (signal transduction) in Geococcyx californianus.
